L-tryptophan biosynthesis in Ensifer oleiphilus

Class: Amino-acid biosynthesis. Proteins placed by automatic annotation (unreviewed entries).

Sub-pathway: L-tryptophan from chorismate
Step 1 of 5: anthranilate synthase (EC 4.1.3.27). Genes: HT585_11500 (A0A7Y6Q5N2)
  chorismate + L-glutamine = anthranilate + pyruvate + L-glutamate + H(+) [RHEA:21732]
Step 2 of 5: anthranilate phosphoribosyltransferase (EC 2.4.2.18). Genes: trpD (HT585_21050, A0A7Y6Q983)
  N-(5-phospho-beta-D-ribosyl)anthranilate + diphosphate = 5-phospho-alpha-D-ribose 1-diphosphate + anthranilate [RHEA:11768]
Step 3 of 5: phosphoribosylanthranilate isomerase (EC 5.3.1.24). Genes: trpF (HT585_27995, A0A7Y6UQN8), trpF (HT585_30805, A0A7Y6URE7)
  N-(5-phospho-beta-D-ribosyl)anthranilate = 1-(2-carboxyphenylamino)-1-deoxy-D-ribulose 5-phosphate [RHEA:21540]
Step 4 of 5: indole-3-glycerol-phosphate synthase (EC 4.1.1.48). Genes: trpC (HT585_21045, A0A7Y6Q971)
  1-(2-carboxyphenylamino)-1-deoxy-D-ribulose 5-phosphate + H(+) = (1S,2R)-1-C-(indol-3-yl)glycerol 3-phosphate + CO2 + H2O [RHEA:23476]
Step 5 of 5: tryptophan synthase (EC 4.2.1.20). Genes: trpB (HT585_24110, A0A7Y6UQ61), trpB (HT585_30800, A0A7Y6UR65), trpA (HT585_30795, A0A7Y6UR83)
  (1S,2R)-1-C-(indol-3-yl)glycerol 3-phosphate + L-serine = D-glyceraldehyde 3-phosphate + L-tryptophan + H2O [RHEA:10532]
